Organism: Physcomitrium patens
Source: MapMan bin assignment (MapMan store resource 542)

Genes assigned to this bin (4):
pp3c9_18680v3.1, pp3c2_35809v3.1, pp3c11_2090v3.1, pp3c15_14720v3.1

MapMan bin: Carbohydrate metabolism > sucrose metabolism > biosynthesis > cytosolic fructose-bisphosphate aldolase
Identifier: 3.1.2.2
Parent bin: Carbohydrate metabolism > sucrose metabolism > biosynthesis
